Heme O biosynthesis in Cerasibacillus terrae

Class: Porphyrin-containing compound metabolism. Proteins placed by automatic annotation (unreviewed entries).

Sub-pathway: heme O from protoheme
Step 1 of 1: heme o synthase (EC 2.5.1.141). Genes: ctaB (FHP05_08470, A0A5C8NVQ7), ctaB (FHP05_00695, A0A5C8P2A6)
  heme b + (2E,6E)-farnesyl diphosphate + H2O = Fe(II)-heme o + diphosphate [RHEA:28070]
